# Integrated stress response (ISR) signaling pathway - Protaetiibacter intestinalis
KEGG pathway lyd04156
Organism: Protaetiibacter intestinalis (Prokaryotes > Bacteria > Actinomycetota > Protaetiibacter)
Derived from the reference map by orthology, which does not show that the pathway is active here.
Class: Cellular Processes > Cell growth and death

Genes
D7I47_07625: tRNA-Met [K14230]
D7I47_10665: tRNA-Met [K14230]
D7I47_12280: tRNA-Met [K14230]
dnaK (D7I47_06390): molecular chaperone DnaK [K04043]
groL (D7I47_03490): chaperonin GroEL [K04077; EC 5.6.1.7]
